Pathway: Chlorocyclohexane and chlorobenzene degradation - Terricaulis silvestris
KEGG pathway tsv00361
Organism: Terricaulis silvestris (Prokaryotes > Bacteria > Alphaproteobacteria > Terricaulis)
The steps and any description are KEGG's general ones. This genome's genes are matched to them by orthology.
Class: Metabolism > Xenobiotics biodegradation and metabolism

Reactions
  1,3,4,6-Tetrachloro-1,4-cyclohexadiene => 2,4,5-Trichloro-2,5-cyclohexadiene-1-ol. 1,3,4,6-Tetrachloro-1,4-cyclohexadiene + H2O <=> 2,4,5-Trichloro-2,5-cyclohexadiene-1-ol + Hydrochloric acid (R05369, EC 3.8.1.5). Catalysed by haloalkane dehalogenase: dhmA (DSM104635_01627).
  2,4,5-Trichloro-2,5-cyclohexadiene-1-ol => 2,5-Dichloro-2,5-cyclohexadiene-1,4-diol. 2,4,5-Trichloro-2,5-cyclohexadiene-1-ol + H2O <=> 2,5-Dichloro-2,5-cyclohexadiene-1,4-diol + Hydrochloric acid (R05370, EC 3.8.1.5). Catalysed by haloalkane dehalogenase: dhmA.
  2,5-Dichloro-carboxymethylenebut-2-en-4-olide => 2,5-Dichloro-4-oxohex-2-enedioate. 2,5-Dichloro-carboxymethylenebut-2-en-4-olide + H2O <=> 2,5-Dichloro-4-oxohex-2-enedioate (R06835, EC 3.1.1.45). Catalysed by carboxymethylenebutenolidase: clcD_2 (DSM104635_03859), clcD_3 (DSM104635_03891).
  cis-2-Chloro-4-carboxymethylenebut-2-en-1,4-olide => 2-Chloromaleylacetate. cis-2-Chloro-4-carboxymethylenebut-2-en-1,4-olide + H2O <=> 2-Chloromaleylacetate (R05511, EC 3.1.1.45). Catalysed by carboxymethylenebutenolidase: clcD_2, clcD_3.
  trans-4-Carboxymethylenebut-2-en-4-olide => 2-Maleylacetate. trans-4-Carboxymethylenebut-2-en-4-olide + H2O <=> 2-Maleylacetate (R06838, EC 3.1.1.45). Catalysed by carboxymethylenebutenolidase: clcD_2, clcD_3.
  cis-4-Carboxymethylenebut-2-en-4-olide => 2-Maleylacetate. cis-4-Carboxymethylenebut-2-en-4-olide + H2O <=> 2-Maleylacetate (R03893, EC 3.1.1.45). Catalysed by carboxymethylenebutenolidase: clcD_2, clcD_3.
  Protoanemonin => cis-Acetylacrylate. Protoanemonin + H2O <=> cis-Acetylacrylate (R05510, EC 3.1.1.45). Catalysed by carboxymethylenebutenolidase: clcD_2, clcD_3.
  beta-1,2,3,4,5,6-Hexachlorocyclohexane => beta-2,3,4,5,6-Pentachlorocyclohexanol. beta-1,2,3,4,5,6-Hexachlorocyclohexane + H2O <=> beta-2,3,4,5,6-Pentachlorocyclohexanol + Hydrochloric acid (R07669, EC 3.8.1.5). Catalysed by haloalkane dehalogenase: dhmA.
  beta-2,3,4,5,6-Pentachlorocyclohexanol => beta-2,3,5,6-Tetrachloro-1,4-cyclohexanediol. beta-2,3,4,5,6-Pentachlorocyclohexanol + H2O <=> beta-2,3,5,6-Tetrachloro-1,4-cyclohexanediol + Hydrochloric acid (R07670, EC 3.8.1.5). Catalysed by haloalkane dehalogenase: dhmA.
  2,3,5-Trichlorodienelactone => 2,3,5-Trichloromaleylacetate. 2,3,5-Trichlorodienelactone + H2O <=> 2,3,5-Trichloromaleylacetate (R09136, EC 3.1.1.45). Catalysed by carboxymethylenebutenolidase: clcD_2, clcD_3.
